A KEGG organism pathway
Organism: Arthrobacter gengyunqii (Prokaryotes > Bacteria > Actinomycetota > Arthrobacter)
Projected from a reference pathway through KEGG orthologs, so not all of it need apply to this organism.

## Genes
fliE (MUG94_01910): flagellar hook-basal body complex protein FliE [K02408]
fliF (MUG94_01915): flagellar M-ring protein FliF [K02409]
fliG (MUG94_01920): flagellar motor switch protein FliG [K02410]
MUG94_01925: hypothetical protein [K02411]
MUG94_01930: FliI/YscN family ATPase [K02412; EC 7.4.2.8]
MUG94_01935: flagellar FliJ family protein [K02413]
MUG94_01945: flagellar hook-length control protein FliK [K02414]
MUG94_01975: flagellar motor switch protein FliM [K02416]
fliN (MUG94_01980): flagellar motor switch protein FliN [K02417]
MUG94_01985: flagellar biosynthetic protein FliO [K02418]
fliP (MUG94_01990): flagellar type III secretion system pore protein FliP [K02419]
fliQ (MUG94_01995): flagellar biosynthesis protein FliQ [K02420]
MUG94_02000: flagellar biosynthetic protein FliR [K02421]
MUG94_02010: flagellar biosynthesis protein FlhA [K02400]
MUG94_02005: EscU/YscU/HrcU family type III secretion system export apparatus switch protein [K02401]
flgB (MUG94_01900): flagellar basal body rod protein FlgB [K02387]
flgC (MUG94_01905): flagellar basal body rod protein FlgC [K02388]
MUG94_01950: flagellar hook capping protein [K02389]
MUG94_01955: flagellar hook protein FlgE [K02390]
flgK (MUG94_01865): flagellar hook-associated protein FlgK [K02396]
flgL (MUG94_01860): flagellar hook-associated protein FlgL [K02397]
MUG94_01880: flagellin [K02406]
fliD (MUG94_01885): flagellar filament capping protein FliD [K02407]
fliS (MUG94_01890): flagellar export chaperone FliS [K02422]
MUG94_01965: MotA/TolQ/ExbB proton channel family protein [K02556]
MUG94_01970: flagellar motor protein MotB [K02557]
MUG94_06735: RNA polymerase sigma factor [K03086]
MUG94_01875: sigma-70 family RNA polymerase sigma factor [K02405]

This pathway is Flagellar assembly - Arthrobacter gengyunqii.
KEGG pathway ageg02040
Class: Cellular Processes > Cell motility
